Organism: Arabidopsis thaliana
Source: MapMan bin assignment (MapMan store resource 532)

Genes assigned to this bin (1):
- AT5G06970 (plant/protein (DUF810))

MapMan bin: Cell wall organisation > cellulose > cellulose synthase complex (CSC) > CSC trafficking > regulatory protein (PATROL1)
Identifier: 21.1.1.3.2
Parent bin: Cell wall organisation > cellulose > cellulose synthase complex (CSC) > CSC trafficking
